Lipid metabolism > glycerolipid biosynthesis > triacylglycerol > phospholipid:diacylglycerol acyltransferase activities > phospholipid:diacylglycerol acyltransferase (PDAT)
Helianthus annuus, MapMan bin assignment (PLAZA 5.0)

Identifier: 5.2.3.2.1
Parent bin: Lipid metabolism > glycerolipid biosynthesis > triacylglycerol > phospholipid:diacylglycerol acyltransferase activities

Genes assigned to this bin (4):
HanXRQChr02g0032121, HanXRQChr10g0312241, HanXRQChr12g0354301, HanXRQChr14g0451881
